# Glycine, serine and threonine metabolism - Limnoglobus roseus
KEGG pathway lrs00260
Organism: Limnoglobus roseus (Prokaryotes > Bacteria > Planctomycetota > Limnoglobus)
The steps and any description are KEGG's general ones. This genome's genes are matched to them by orthology.
Class: Metabolism > Amino acid metabolism

Glycine cleavage system (module M00621, complete in this genome):
Step 1: Glycine + Lipoylprotein <=> [Protein]-S8-aminomethyldihydrolipoyllysine + CO2 (R03425, EC 1.4.4.2). Catalysed by glycine cleavage system P protein (glycine dehydrogenase): PX52LOC_03058.
Step 2: [Protein]-S8-aminomethyldihydrolipoyllysine + Tetrahydrofolate <=> Dihydrolipoylprotein + 5,10-Methylenetetrahydrofolate + Ammonia (R04125, EC 2.1.2.10). Catalysed by glycine cleavage system T protein (aminomethyltransferase): PX52LOC_00065.
Step 3: Dihydrolipoylprotein => Lipoylprotein. Dihydrolipoylprotein + NAD+ <=> Lipoylprotein + NADH + H+ (R03815, EC 1.8.1.4). Catalysed by dihydrolipoyl dehydrogenase: lpdA_1 (PX52LOC_05462), lpdA_2 (PX52LOC_06032).
Step 4: From the substrate of step 2: Glycine + Tetrahydrofolate => Ammonia + 5,10-Methylenetetrahydrofolate. Glycine + Tetrahydrofolate + NAD+ <=> 5,10-Methylenetetrahydrofolate + Ammonia + CO2 + NADH + H+ (R01221, EC 1.4.1.27). Catalysed by glycine cleavage system P protein (glycine dehydrogenase): PX52LOC_03058; dihydrolipoyl dehydrogenase: lpdA_1, lpdA_2; glycine cleavage system T protein (aminomethyltransferase): PX52LOC_00065; glycine cleavage system H protein: PX52LOC_03433, PX52LOC_00064.

Cysteine biosynthesis, homocysteine + serine => cysteine (module M00338, complete in this genome):
Step 1: L-Serine + L-Homocysteine => L-Cystathionine. L-Serine + L-Homocysteine <=> L-Cystathionine + H2O (R01290, EC 4.2.1.22). Catalysed by cystathionine beta-synthase: PX52LOC_03294, PX52LOC_04086.
Step 2: L-Cystathionine <=> L-Cysteine. L-Cystathionine + H2O <=> L-Cysteine + Ammonia + 2-Oxobutanoate (R01001, EC 4.4.1.1). Catalysed by cystathionine gamma-lyase: PX52LOC_03295.

Threonine biosynthesis, aspartate => homoserine => threonine (module M00018, partly present):
Step 1: L-Aspartate => 4-Phospho-L-aspartate. ATP + L-Aspartate <=> ADP + 4-Phospho-L-aspartate (R00480, EC 2.7.2.4). Catalysed by aspartate kinase: PX52LOC_05476.
Step 2: 4-Phospho-L-aspartate => L-Aspartate 4-semialdehyde. L-Aspartate 4-semialdehyde + Orthophosphate + NADP+ <=> 4-Phospho-L-aspartate + NADPH + H+ (R02291, EC 1.2.1.11). Catalysed by aspartate-semialdehyde dehydrogenase: PX52LOC_01289.
Step 3: L-Aspartate 4-semialdehyde <=> L-Homoserine. L-Homoserine + NAD+ <=> L-Aspartate 4-semialdehyde + NADH + H+ (R01773, EC 1.1.1.3). Catalysed by homoserine dehydrogenase: PX52LOC_02715. Alternatively: L-Homoserine + NADP+ <=> L-Aspartate 4-semialdehyde + NADPH + H+ (R01775, EC 1.1.1.3). Catalysed by homoserine dehydrogenase: PX52LOC_02715.
Step 4: L-Homoserine => O-Phospho-L-homoserine. Reaction R01771. No gene is listed for this step.
Step 5: O-Phospho-L-homoserine => L-Threonine. O-Phospho-L-homoserine + H2O <=> L-Threonine + Orthophosphate (R01466, EC 4.2.3.1). Catalysed by threonine synthase: thrC (PX52LOC_00141), PX52LOC_01298, PX52LOC_02569.

Betaine degradation, bacteria, betaine => pyruvate (module M00975, partly present):
Step 1: Betaine => N,N-Dimethylglycine. Reaction R13016. No gene is listed for this step.
Step 2: N,N-Dimethylglycine => Sarcosine. Reaction R01564 or R01565 or R13028. No gene is listed for this step.
Step 3: Sarcosine => Glycine. Sarcosine + H2O + Oxygen <=> Glycine + Formaldehyde + Hydrogen peroxide (R00610, EC 1.5.3.1). Catalysed by sarcosine oxidase: PX52LOC_00047.
Step 4: Glycine <=> L-Serine. 5,10-Methylenetetrahydrofolate + Glycine + H2O <=> Tetrahydrofolate + L-Serine (R00945, EC 2.1.2.1). Catalysed by glycine hydroxymethyltransferase: glyA (PX52LOC_04217).
Step 5: L-Serine => Pyruvate. L-Serine <=> Pyruvate + Ammonia (R00220, EC 4.3.1.17, 4.3.1.19). Catalysed by L-serine dehydratase: PX52LOC_03429; threonine dehydratase: ilvA (PX52LOC_02865).

Further reactions:
3-Phospho-D-glycerate <=> 3-Phosphonooxypyruvate. 3-Phospho-D-glycerate + NAD+ <=> 3-Phosphonooxypyruvate + NADH + H+ (R01513, EC 1.1.1.95). Catalysed by D-3-phosphoglycerate dehydrogenase / 2-oxoglutarate reductase: PX52LOC_06022, PX52LOC_02787.
L-Threonine <=> Glycine. L-Threonine <=> Glycine + Acetaldehyde (R00751, EC 4.1.2.48). Catalysed by threonine aldolase: PX52LOC_05193.
Glycine <=> L-2-Amino-3-oxobutanoic acid. Acetyl-CoA + Glycine <=> CoA + L-2-Amino-3-oxobutanoic acid (R00371, EC 2.3.1.29). Catalysed by glycine C-acetyltransferase: PX52LOC_07130, PX52LOC_07929.
Aminoacetone => Methylglyoxal. Aminoacetone + H2O + Oxygen <=> Methylglyoxal + Ammonia + Hydrogen peroxide (R02529, EC 1.4.3.4). Catalysed by monoamine oxidase: PX52LOC_04628.
Glycine <=> Glyoxylate. Glycine + 2-Oxoglutarate <=> Glyoxylate + L-Glutamate (R00372, EC 2.6.1.44). Catalysed by alanine-glyoxylate transaminase / serine-glyoxylate transaminase / serine-pyruvate transaminase: PX52LOC_03862.
Glycine <=> L-Allothreonine. L-Allothreonine <=> Glycine + Acetaldehyde (R06171, EC 4.1.2.48). Catalysed by threonine aldolase: PX52LOC_05193.
L-Threonine => 2-Oxobutanoate. L-Threonine <=> 2-Oxobutanoate + Ammonia (R00996, EC 4.3.1.19). Catalysed by threonine dehydratase: ilvA.
L-Serine <=> Hydroxypyruvate. L-Serine + Pyruvate <=> Hydroxypyruvate + L-Alanine (R00585, EC 2.6.1.51). Catalysed by alanine-glyoxylate transaminase / serine-glyoxylate transaminase / serine-pyruvate transaminase: PX52LOC_03862.
L-Serine <=> Glycine. L-Serine + Glyoxylate <=> Hydroxypyruvate + Glycine (R00588, EC 2.6.1.45). Catalysed by alanine-glyoxylate transaminase / serine-glyoxylate transaminase / serine-pyruvate transaminase: PX52LOC_03862.
L-Serine => L-Cysteine. L-Serine + Hydrogen sulfide <=> L-Cysteine + H2O (R00891, EC 4.2.1.22). Catalysed by cystathionine beta-synthase: PX52LOC_03294, PX52LOC_04086.
L-Serine => Phosphatidylserine. CDP-diacylglycerol + L-Serine <=> CMP + Phosphatidylserine (R01800, EC 2.7.8.8). Catalysed by CDP-diacylglycerol---serine O-phosphatidyltransferase: pssA (PX52LOC_05591).
L-Serine => L-Tryptophan. L-Serine + Indoleglycerol phosphate <=> L-Tryptophan + D-Glyceraldehyde 3-phosphate + H2O (R02722, EC 4.2.1.20). Catalysed by tryptophan synthase alpha chain: PX52LOC_02129; tryptophan synthase beta chain: trpB (PX52LOC_06811).
D-Glycerate => 2-Phospho-D-glycerate. D-Glycerate + ATP <=> 2-Phospho-D-glycerate + ADP (R08572, EC 2.7.1.165). Catalysed by glycerate 2-kinase: PX52LOC_00464.
2-Phospho-D-glycerate <=> 3-Phospho-D-glycerate (R01518, EC 5.4.2.12). Catalysed by 2,3-bisphosphoglycerate-independent phosphoglycerate mutase: PX52LOC_08202, PX52LOC_01457.

Modules complete in this genome:
Cysteine biosynthesis, homocysteine + serine => cysteine (M00338)
Glycine cleavage system (M00621)
